Glycerolipid metabolism in Salmo trutta (part 3 of 3)

Class: Lipid metabolism. Proteins placed by automatic annotation (unreviewed entries).

Member: diacylglycerol kinase (ATP) (EC 2.7.1.107); alkylglycerol kinase (EC 2.7.1.93). Genes: DGKA (A0A673XJZ8)
  1,2-di-(9Z-octadecenoyl)-sn-glycerol + ATP = 1,2-di-(9Z-octadecenoyl)-sn-glycero-3-phosphate + ADP + H(+) [RHEA:40327]
  a 1,2-diacyl-sn-glycerol + ATP = a 1,2-diacyl-sn-glycero-3-phosphate + ADP + H(+) [RHEA:10272]
  1-octadecanoyl-2-(5Z,8Z,11Z,14Z-eicosatetraenoyl)-sn-glycerol + ATP = 1-octadecanoyl-2-(5Z,8Z,11Z,14Z-eicosatetraenoyl)-sn-glycero-3-phosphate + ADP + H(+) [RHEA:40323]
  1,2-didecanoyl-sn-glycerol + ATP = 1,2-didecanoyl-sn-glycero-3-phosphate + ADP + H(+) [RHEA:43428]
  a 1-O-alkyl-sn-glycerol + ATP = a 1-O-alkyl-sn-glycero-3-phosphate + ADP + H(+) [RHEA:16937]
  1-O-alkyl-2-acyl-sn-glycerol + ATP = 1-O-alkyl-2-acyl-sn-glycero-3-phosphate + ADP + H(+) [RHEA:44072]
  1-O-hexadecyl-2-acetyl-sn-glycerol + ATP = 1-O-hexadecyl-2-acetyl-sn-glycero-3-phosphate + ADP + H(+) [RHEA:41676]
  1-O-hexadecyl-sn-glycerol + ATP = 1-O-hexadecyl-sn-glycero-3-phosphate + ADP + H(+) [RHEA:41672]
  1-O-hexadecyl-2-(5Z,8Z,11Z,14Z-eicosatetraenoyl)-sn-glycerol + ATP = 1-O-hexadecyl-2-(5Z,8Z,11Z,14Z-eicosatetraenoyl)-sn-glycero-3-phosphate + ADP + H(+) [RHEA:40403]
  1-hexadecanoyl-2-(9Z-octadecenoyl)-sn-glycerol + ATP = 1-hexadecanoyl-2-(9Z-octadecenoyl)-sn-glycero-3-phosphate + ADP + H(+) [RHEA:43416]
  1-O-hexadecyl-2-(9Z-octadecenoyl)-sn-glycerol + ATP = 1-O-hexadecyl-2-(9Z-octadecenoyl)-sn-glycero-3-phosphate + ADP + H(+) [RHEA:40407]
  1,2-dihexadecanoyl-sn-glycerol + ATP = 1,2-dihexadecanoyl-sn-glycero-3-phosphate + ADP + H(+) [RHEA:63324]
  2-(9Z-octadecenoyl)-glycerol + ATP = 2-(9Z-octadecenoyl)-sn-glycero-3-phosphate + ADP + H(+) [RHEA:63328]
Member: diacylglycerol kinase (ATP) (EC 2.7.1.107); alkylglycerol kinase (EC 2.7.1.93). Genes: DGKA (A0A673X9M9)
  1,2-di-(9Z-octadecenoyl)-sn-glycerol + ATP = 1,2-di-(9Z-octadecenoyl)-sn-glycero-3-phosphate + ADP + H(+) [RHEA:40327]
  a 1,2-diacyl-sn-glycerol + ATP = a 1,2-diacyl-sn-glycero-3-phosphate + ADP + H(+) [RHEA:10272]
  1-octadecanoyl-2-(5Z,8Z,11Z,14Z-eicosatetraenoyl)-sn-glycerol + ATP = 1-octadecanoyl-2-(5Z,8Z,11Z,14Z-eicosatetraenoyl)-sn-glycero-3-phosphate + ADP + H(+) [RHEA:40323]
  1,2-didecanoyl-sn-glycerol + ATP = 1,2-didecanoyl-sn-glycero-3-phosphate + ADP + H(+) [RHEA:43428]
  1-O-hexadecyl-sn-glycerol + ATP = 1-O-hexadecyl-sn-glycero-3-phosphate + ADP + H(+) [RHEA:41672]
  a 1-O-alkyl-sn-glycerol + ATP = a 1-O-alkyl-sn-glycero-3-phosphate + ADP + H(+) [RHEA:16937]
  1-O-hexadecyl-2-acetyl-sn-glycerol + ATP = 1-O-hexadecyl-2-acetyl-sn-glycero-3-phosphate + ADP + H(+) [RHEA:41676]
  1-O-alkyl-2-acyl-sn-glycerol + ATP = 1-O-alkyl-2-acyl-sn-glycero-3-phosphate + ADP + H(+) [RHEA:44072]
  1-O-hexadecyl-2-(5Z,8Z,11Z,14Z-eicosatetraenoyl)-sn-glycerol + ATP = 1-O-hexadecyl-2-(5Z,8Z,11Z,14Z-eicosatetraenoyl)-sn-glycero-3-phosphate + ADP + H(+) [RHEA:40403]
  1-hexadecanoyl-2-(9Z-octadecenoyl)-sn-glycerol + ATP = 1-hexadecanoyl-2-(9Z-octadecenoyl)-sn-glycero-3-phosphate + ADP + H(+) [RHEA:43416]
  1-O-hexadecyl-2-(9Z-octadecenoyl)-sn-glycerol + ATP = 1-O-hexadecyl-2-(9Z-octadecenoyl)-sn-glycero-3-phosphate + ADP + H(+) [RHEA:40407]
  2-(9Z-octadecenoyl)-glycerol + ATP = 2-(9Z-octadecenoyl)-sn-glycero-3-phosphate + ADP + H(+) [RHEA:63328]
  1,2-dihexadecanoyl-sn-glycerol + ATP = 1,2-dihexadecanoyl-sn-glycero-3-phosphate + ADP + H(+) [RHEA:63324]
Member: diacylglycerol kinase (ATP) (EC 2.7.1.107); alkylglycerol kinase (EC 2.7.1.93). Genes: DGKA (A0A673XJD6)
  1,2-di-(9Z-octadecenoyl)-sn-glycerol + ATP = 1,2-di-(9Z-octadecenoyl)-sn-glycero-3-phosphate + ADP + H(+) [RHEA:40327]
  a 1,2-diacyl-sn-glycerol + ATP = a 1,2-diacyl-sn-glycero-3-phosphate + ADP + H(+) [RHEA:10272]
  1-octadecanoyl-2-(5Z,8Z,11Z,14Z-eicosatetraenoyl)-sn-glycerol + ATP = 1-octadecanoyl-2-(5Z,8Z,11Z,14Z-eicosatetraenoyl)-sn-glycero-3-phosphate + ADP + H(+) [RHEA:40323]
  1,2-didecanoyl-sn-glycerol + ATP = 1,2-didecanoyl-sn-glycero-3-phosphate + ADP + H(+) [RHEA:43428]
  1-O-hexadecyl-sn-glycerol + ATP = 1-O-hexadecyl-sn-glycero-3-phosphate + ADP + H(+) [RHEA:41672]
  a 1-O-alkyl-sn-glycerol + ATP = a 1-O-alkyl-sn-glycero-3-phosphate + ADP + H(+) [RHEA:16937]
  1-O-alkyl-2-acyl-sn-glycerol + ATP = 1-O-alkyl-2-acyl-sn-glycero-3-phosphate + ADP + H(+) [RHEA:44072]
  1-O-hexadecyl-2-acetyl-sn-glycerol + ATP = 1-O-hexadecyl-2-acetyl-sn-glycero-3-phosphate + ADP + H(+) [RHEA:41676]
  1-O-hexadecyl-2-(9Z-octadecenoyl)-sn-glycerol + ATP = 1-O-hexadecyl-2-(9Z-octadecenoyl)-sn-glycero-3-phosphate + ADP + H(+) [RHEA:40407]
  1-O-hexadecyl-2-(5Z,8Z,11Z,14Z-eicosatetraenoyl)-sn-glycerol + ATP = 1-O-hexadecyl-2-(5Z,8Z,11Z,14Z-eicosatetraenoyl)-sn-glycero-3-phosphate + ADP + H(+) [RHEA:40403]
  1-hexadecanoyl-2-(9Z-octadecenoyl)-sn-glycerol + ATP = 1-hexadecanoyl-2-(9Z-octadecenoyl)-sn-glycero-3-phosphate + ADP + H(+) [RHEA:43416]
  1,2-dihexadecanoyl-sn-glycerol + ATP = 1,2-dihexadecanoyl-sn-glycero-3-phosphate + ADP + H(+) [RHEA:63324]
  2-(9Z-octadecenoyl)-glycerol + ATP = 2-(9Z-octadecenoyl)-sn-glycero-3-phosphate + ADP + H(+) [RHEA:63328]
Member: diacylglycerol kinase (ATP) (EC 2.7.1.107); alkylglycerol kinase (EC 2.7.1.93). Genes: DGKZ (A0A673XLM9)
  1,2-di-(9Z-octadecenoyl)-sn-glycerol + ATP = 1,2-di-(9Z-octadecenoyl)-sn-glycero-3-phosphate + ADP + H(+) [RHEA:40327]
  a 1,2-diacyl-sn-glycerol + ATP = a 1,2-diacyl-sn-glycero-3-phosphate + ADP + H(+) [RHEA:10272]
  1-octadecanoyl-2-(5Z,8Z,11Z,14Z-eicosatetraenoyl)-sn-glycerol + ATP = 1-octadecanoyl-2-(5Z,8Z,11Z,14Z-eicosatetraenoyl)-sn-glycero-3-phosphate + ADP + H(+) [RHEA:40323]
  1,2-didecanoyl-sn-glycerol + ATP = 1,2-didecanoyl-sn-glycero-3-phosphate + ADP + H(+) [RHEA:43428]
  1-O-hexadecyl-sn-glycerol + ATP = 1-O-hexadecyl-sn-glycero-3-phosphate + ADP + H(+) [RHEA:41672]
  1-O-hexadecyl-2-acetyl-sn-glycerol + ATP = 1-O-hexadecyl-2-acetyl-sn-glycero-3-phosphate + ADP + H(+) [RHEA:41676]
  a 1-O-alkyl-sn-glycerol + ATP = a 1-O-alkyl-sn-glycero-3-phosphate + ADP + H(+) [RHEA:16937]
  1-O-alkyl-2-acyl-sn-glycerol + ATP = 1-O-alkyl-2-acyl-sn-glycero-3-phosphate + ADP + H(+) [RHEA:44072]
  1-O-hexadecyl-2-(5Z,8Z,11Z,14Z-eicosatetraenoyl)-sn-glycerol + ATP = 1-O-hexadecyl-2-(5Z,8Z,11Z,14Z-eicosatetraenoyl)-sn-glycero-3-phosphate + ADP + H(+) [RHEA:40403]
  1-hexadecanoyl-2-(9Z-octadecenoyl)-sn-glycerol + ATP = 1-hexadecanoyl-2-(9Z-octadecenoyl)-sn-glycero-3-phosphate + ADP + H(+) [RHEA:43416]
  1-O-hexadecyl-2-(9Z-octadecenoyl)-sn-glycerol + ATP = 1-O-hexadecyl-2-(9Z-octadecenoyl)-sn-glycero-3-phosphate + ADP + H(+) [RHEA:40407]
  1,2-di-(5Z,8Z,11Z,14Z)-eicosatetraenoyl-sn-glycerol + ATP = 1,2-di-(5Z,8Z,11Z,14Z)-eicosatetraenoyl-sn-glycero-3-phosphate + ADP + H(+) [RHEA:40351]
  1-eicosanoyl-2-(5Z,8Z,11Z,14Z)-eicosatetraenoyl-sn-glycerol + ATP = 1-eicosanoyl-2-(5Z,8Z,11Z,14Z)-eicosatetraenoyl-sn-glycero-3-phosphate + ADP + H(+) [RHEA:40331]
  1-hexadecanoyl-2-(5Z,8Z,11Z,14Z-eicosatetraenoyl)-sn-glycerol + ATP = 1-hexadecanoyl-2-(5Z,8Z,11Z,14Z-eicosatetraenoyl)-sn-glycero-3-phosphate + ADP + H(+) [RHEA:40335]
  1,2-ditetradecanoyl-sn-glycerol + ATP = 1,2-ditetradecanoyl-sn-glycero-3-phosphate + ADP + H(+) [RHEA:43444]
  1-octadecanoyl-2-(9Z-octadecenoyl)-sn-glycerol + ATP = 1-octadecanoyl-2-(9Z-octadecenoyl)-sn-glycero-3-phosphate + ADP + H(+) [RHEA:43424]
  1-octadecanoyl-2-(4Z,7Z,10Z,13Z,16Z,19Z-docosahexaenoyl)-sn-glycerol + ATP = 1-octadecanoyl-2-(4Z,7Z,10Z,13Z,16Z,19Z-docosahexaenoyl)-sn-glycero-3-phosphate + ADP + H(+) [RHEA:40359]
  1-(9Z-octadecenoyl)-2-hexadecanoyl-sn-glycerol + ATP = 1-(9Z)-octadecenoyl-2-hexadecanoyl-sn-glycero-3-phosphate + ADP + H(+) [RHEA:43420]
Member: diacylglycerol kinase (ATP) (EC 2.7.1.107); alkylglycerol kinase (EC 2.7.1.93). Genes: DGKZ (A0A673XAY5)
  1,2-di-(9Z-octadecenoyl)-sn-glycerol + ATP = 1,2-di-(9Z-octadecenoyl)-sn-glycero-3-phosphate + ADP + H(+) [RHEA:40327]
  a 1,2-diacyl-sn-glycerol + ATP = a 1,2-diacyl-sn-glycero-3-phosphate + ADP + H(+) [RHEA:10272]
  1-octadecanoyl-2-(5Z,8Z,11Z,14Z-eicosatetraenoyl)-sn-glycerol + ATP = 1-octadecanoyl-2-(5Z,8Z,11Z,14Z-eicosatetraenoyl)-sn-glycero-3-phosphate + ADP + H(+) [RHEA:40323]
  1,2-didecanoyl-sn-glycerol + ATP = 1,2-didecanoyl-sn-glycero-3-phosphate + ADP + H(+) [RHEA:43428]
  1-O-hexadecyl-sn-glycerol + ATP = 1-O-hexadecyl-sn-glycero-3-phosphate + ADP + H(+) [RHEA:41672]
  1-O-alkyl-2-acyl-sn-glycerol + ATP = 1-O-alkyl-2-acyl-sn-glycero-3-phosphate + ADP + H(+) [RHEA:44072]
  1-O-hexadecyl-2-acetyl-sn-glycerol + ATP = 1-O-hexadecyl-2-acetyl-sn-glycero-3-phosphate + ADP + H(+) [RHEA:41676]
  a 1-O-alkyl-sn-glycerol + ATP = a 1-O-alkyl-sn-glycero-3-phosphate + ADP + H(+) [RHEA:16937]
  1-O-hexadecyl-2-(5Z,8Z,11Z,14Z-eicosatetraenoyl)-sn-glycerol + ATP = 1-O-hexadecyl-2-(5Z,8Z,11Z,14Z-eicosatetraenoyl)-sn-glycero-3-phosphate + ADP + H(+) [RHEA:40403]
  1-hexadecanoyl-2-(9Z-octadecenoyl)-sn-glycerol + ATP = 1-hexadecanoyl-2-(9Z-octadecenoyl)-sn-glycero-3-phosphate + ADP + H(+) [RHEA:43416]
  1-O-hexadecyl-2-(9Z-octadecenoyl)-sn-glycerol + ATP = 1-O-hexadecyl-2-(9Z-octadecenoyl)-sn-glycero-3-phosphate + ADP + H(+) [RHEA:40407]
  1-hexadecanoyl-2-(5Z,8Z,11Z,14Z-eicosatetraenoyl)-sn-glycerol + ATP = 1-hexadecanoyl-2-(5Z,8Z,11Z,14Z-eicosatetraenoyl)-sn-glycero-3-phosphate + ADP + H(+) [RHEA:40335]
  1-eicosanoyl-2-(5Z,8Z,11Z,14Z)-eicosatetraenoyl-sn-glycerol + ATP = 1-eicosanoyl-2-(5Z,8Z,11Z,14Z)-eicosatetraenoyl-sn-glycero-3-phosphate + ADP + H(+) [RHEA:40331]
  1,2-di-(5Z,8Z,11Z,14Z)-eicosatetraenoyl-sn-glycerol + ATP = 1,2-di-(5Z,8Z,11Z,14Z)-eicosatetraenoyl-sn-glycero-3-phosphate + ADP + H(+) [RHEA:40351]
  1-octadecanoyl-2-(4Z,7Z,10Z,13Z,16Z,19Z-docosahexaenoyl)-sn-glycerol + ATP = 1-octadecanoyl-2-(4Z,7Z,10Z,13Z,16Z,19Z-docosahexaenoyl)-sn-glycero-3-phosphate + ADP + H(+) [RHEA:40359]
  1-octadecanoyl-2-(9Z-octadecenoyl)-sn-glycerol + ATP = 1-octadecanoyl-2-(9Z-octadecenoyl)-sn-glycero-3-phosphate + ADP + H(+) [RHEA:43424]
  1-(9Z-octadecenoyl)-2-hexadecanoyl-sn-glycerol + ATP = 1-(9Z)-octadecenoyl-2-hexadecanoyl-sn-glycero-3-phosphate + ADP + H(+) [RHEA:43420]
  1,2-ditetradecanoyl-sn-glycerol + ATP = 1,2-ditetradecanoyl-sn-glycero-3-phosphate + ADP + H(+) [RHEA:43444]
Member: diacylglycerol kinase (ATP) (EC 2.7.1.107); alkylglycerol kinase (EC 2.7.1.93). Genes: DGKA (A0A673XAJ8)
  1,2-di-(9Z-octadecenoyl)-sn-glycerol + ATP = 1,2-di-(9Z-octadecenoyl)-sn-glycero-3-phosphate + ADP + H(+) [RHEA:40327]
  a 1,2-diacyl-sn-glycerol + ATP = a 1,2-diacyl-sn-glycero-3-phosphate + ADP + H(+) [RHEA:10272]
  1-octadecanoyl-2-(5Z,8Z,11Z,14Z-eicosatetraenoyl)-sn-glycerol + ATP = 1-octadecanoyl-2-(5Z,8Z,11Z,14Z-eicosatetraenoyl)-sn-glycero-3-phosphate + ADP + H(+) [RHEA:40323]
  1,2-didecanoyl-sn-glycerol + ATP = 1,2-didecanoyl-sn-glycero-3-phosphate + ADP + H(+) [RHEA:43428]
  1-O-hexadecyl-sn-glycerol + ATP = 1-O-hexadecyl-sn-glycero-3-phosphate + ADP + H(+) [RHEA:41672]
  1-O-alkyl-2-acyl-sn-glycerol + ATP = 1-O-alkyl-2-acyl-sn-glycero-3-phosphate + ADP + H(+) [RHEA:44072]
  1-O-hexadecyl-2-acetyl-sn-glycerol + ATP = 1-O-hexadecyl-2-acetyl-sn-glycero-3-phosphate + ADP + H(+) [RHEA:41676]
  a 1-O-alkyl-sn-glycerol + ATP = a 1-O-alkyl-sn-glycero-3-phosphate + ADP + H(+) [RHEA:16937]
  1-O-hexadecyl-2-(9Z-octadecenoyl)-sn-glycerol + ATP = 1-O-hexadecyl-2-(9Z-octadecenoyl)-sn-glycero-3-phosphate + ADP + H(+) [RHEA:40407]
  1-O-hexadecyl-2-(5Z,8Z,11Z,14Z-eicosatetraenoyl)-sn-glycerol + ATP = 1-O-hexadecyl-2-(5Z,8Z,11Z,14Z-eicosatetraenoyl)-sn-glycero-3-phosphate + ADP + H(+) [RHEA:40403]
  1-hexadecanoyl-2-(9Z-octadecenoyl)-sn-glycerol + ATP = 1-hexadecanoyl-2-(9Z-octadecenoyl)-sn-glycero-3-phosphate + ADP + H(+) [RHEA:43416]
  2-(9Z-octadecenoyl)-glycerol + ATP = 2-(9Z-octadecenoyl)-sn-glycero-3-phosphate + ADP + H(+) [RHEA:63328]
  1,2-dihexadecanoyl-sn-glycerol + ATP = 1,2-dihexadecanoyl-sn-glycero-3-phosphate + ADP + H(+) [RHEA:63324]
Member: diacylglycerol kinase (ATP) (EC 2.7.1.107); alkylglycerol kinase (EC 2.7.1.93). Genes: DGKA (A0A673X7V4)
  1,2-di-(9Z-octadecenoyl)-sn-glycerol + ATP = 1,2-di-(9Z-octadecenoyl)-sn-glycero-3-phosphate + ADP + H(+) [RHEA:40327]
  a 1,2-diacyl-sn-glycerol + ATP = a 1,2-diacyl-sn-glycero-3-phosphate + ADP + H(+) [RHEA:10272]
  1-octadecanoyl-2-(5Z,8Z,11Z,14Z-eicosatetraenoyl)-sn-glycerol + ATP = 1-octadecanoyl-2-(5Z,8Z,11Z,14Z-eicosatetraenoyl)-sn-glycero-3-phosphate + ADP + H(+) [RHEA:40323]
  1,2-didecanoyl-sn-glycerol + ATP = 1,2-didecanoyl-sn-glycero-3-phosphate + ADP + H(+) [RHEA:43428]
  1-O-hexadecyl-2-acetyl-sn-glycerol + ATP = 1-O-hexadecyl-2-acetyl-sn-glycero-3-phosphate + ADP + H(+) [RHEA:41676]
  a 1-O-alkyl-sn-glycerol + ATP = a 1-O-alkyl-sn-glycero-3-phosphate + ADP + H(+) [RHEA:16937]
  1-O-hexadecyl-sn-glycerol + ATP = 1-O-hexadecyl-sn-glycero-3-phosphate + ADP + H(+) [RHEA:41672]
  1-O-alkyl-2-acyl-sn-glycerol + ATP = 1-O-alkyl-2-acyl-sn-glycero-3-phosphate + ADP + H(+) [RHEA:44072]
  1-O-hexadecyl-2-(9Z-octadecenoyl)-sn-glycerol + ATP = 1-O-hexadecyl-2-(9Z-octadecenoyl)-sn-glycero-3-phosphate + ADP + H(+) [RHEA:40407]
  1-O-hexadecyl-2-(5Z,8Z,11Z,14Z-eicosatetraenoyl)-sn-glycerol + ATP = 1-O-hexadecyl-2-(5Z,8Z,11Z,14Z-eicosatetraenoyl)-sn-glycero-3-phosphate + ADP + H(+) [RHEA:40403]
  1-hexadecanoyl-2-(9Z-octadecenoyl)-sn-glycerol + ATP = 1-hexadecanoyl-2-(9Z-octadecenoyl)-sn-glycero-3-phosphate + ADP + H(+) [RHEA:43416]
  2-(9Z-octadecenoyl)-glycerol + ATP = 2-(9Z-octadecenoyl)-sn-glycero-3-phosphate + ADP + H(+) [RHEA:63328]
  1,2-dihexadecanoyl-sn-glycerol + ATP = 1,2-dihexadecanoyl-sn-glycero-3-phosphate + ADP + H(+) [RHEA:63324]
Member: diacylglycerol kinase (ATP) (EC 2.7.1.107); alkylglycerol kinase (EC 2.7.1.93). Genes: DGKA (A0A673XKD0)
  1,2-di-(9Z-octadecenoyl)-sn-glycerol + ATP = 1,2-di-(9Z-octadecenoyl)-sn-glycero-3-phosphate + ADP + H(+) [RHEA:40327]
  a 1,2-diacyl-sn-glycerol + ATP = a 1,2-diacyl-sn-glycero-3-phosphate + ADP + H(+) [RHEA:10272]
  1-octadecanoyl-2-(5Z,8Z,11Z,14Z-eicosatetraenoyl)-sn-glycerol + ATP = 1-octadecanoyl-2-(5Z,8Z,11Z,14Z-eicosatetraenoyl)-sn-glycero-3-phosphate + ADP + H(+) [RHEA:40323]
  1,2-didecanoyl-sn-glycerol + ATP = 1,2-didecanoyl-sn-glycero-3-phosphate + ADP + H(+) [RHEA:43428]
  1-O-hexadecyl-2-acetyl-sn-glycerol + ATP = 1-O-hexadecyl-2-acetyl-sn-glycero-3-phosphate + ADP + H(+) [RHEA:41676]
  1-O-hexadecyl-sn-glycerol + ATP = 1-O-hexadecyl-sn-glycero-3-phosphate + ADP + H(+) [RHEA:41672]
  a 1-O-alkyl-sn-glycerol + ATP = a 1-O-alkyl-sn-glycero-3-phosphate + ADP + H(+) [RHEA:16937]
  1-O-alkyl-2-acyl-sn-glycerol + ATP = 1-O-alkyl-2-acyl-sn-glycero-3-phosphate + ADP + H(+) [RHEA:44072]
  1-O-hexadecyl-2-(9Z-octadecenoyl)-sn-glycerol + ATP = 1-O-hexadecyl-2-(9Z-octadecenoyl)-sn-glycero-3-phosphate + ADP + H(+) [RHEA:40407]
  1-O-hexadecyl-2-(5Z,8Z,11Z,14Z-eicosatetraenoyl)-sn-glycerol + ATP = 1-O-hexadecyl-2-(5Z,8Z,11Z,14Z-eicosatetraenoyl)-sn-glycero-3-phosphate + ADP + H(+) [RHEA:40403]
  1-hexadecanoyl-2-(9Z-octadecenoyl)-sn-glycerol + ATP = 1-hexadecanoyl-2-(9Z-octadecenoyl)-sn-glycero-3-phosphate + ADP + H(+) [RHEA:43416]
  1,2-dihexadecanoyl-sn-glycerol + ATP = 1,2-dihexadecanoyl-sn-glycero-3-phosphate + ADP + H(+) [RHEA:63324]
  2-(9Z-octadecenoyl)-glycerol + ATP = 2-(9Z-octadecenoyl)-sn-glycero-3-phosphate + ADP + H(+) [RHEA:63328]
Member: diacylglycerol kinase (ATP) (EC 2.7.1.107); alkylglycerol kinase (EC 2.7.1.93). Genes: DGKZ (A0A673XDA6)
  1,2-di-(9Z-octadecenoyl)-sn-glycerol + ATP = 1,2-di-(9Z-octadecenoyl)-sn-glycero-3-phosphate + ADP + H(+) [RHEA:40327]
  a 1,2-diacyl-sn-glycerol + ATP = a 1,2-diacyl-sn-glycero-3-phosphate + ADP + H(+) [RHEA:10272]
  1-octadecanoyl-2-(5Z,8Z,11Z,14Z-eicosatetraenoyl)-sn-glycerol + ATP = 1-octadecanoyl-2-(5Z,8Z,11Z,14Z-eicosatetraenoyl)-sn-glycero-3-phosphate + ADP + H(+) [RHEA:40323]
  1,2-didecanoyl-sn-glycerol + ATP = 1,2-didecanoyl-sn-glycero-3-phosphate + ADP + H(+) [RHEA:43428]
  1-O-hexadecyl-2-acetyl-sn-glycerol + ATP = 1-O-hexadecyl-2-acetyl-sn-glycero-3-phosphate + ADP + H(+) [RHEA:41676]
  1-O-hexadecyl-sn-glycerol + ATP = 1-O-hexadecyl-sn-glycero-3-phosphate + ADP + H(+) [RHEA:41672]
  1-O-alkyl-2-acyl-sn-glycerol + ATP = 1-O-alkyl-2-acyl-sn-glycero-3-phosphate + ADP + H(+) [RHEA:44072]
  a 1-O-alkyl-sn-glycerol + ATP = a 1-O-alkyl-sn-glycero-3-phosphate + ADP + H(+) [RHEA:16937]
  1-O-hexadecyl-2-(5Z,8Z,11Z,14Z-eicosatetraenoyl)-sn-glycerol + ATP = 1-O-hexadecyl-2-(5Z,8Z,11Z,14Z-eicosatetraenoyl)-sn-glycero-3-phosphate + ADP + H(+) [RHEA:40403]
  1-hexadecanoyl-2-(9Z-octadecenoyl)-sn-glycerol + ATP = 1-hexadecanoyl-2-(9Z-octadecenoyl)-sn-glycero-3-phosphate + ADP + H(+) [RHEA:43416]
  1-O-hexadecyl-2-(9Z-octadecenoyl)-sn-glycerol + ATP = 1-O-hexadecyl-2-(9Z-octadecenoyl)-sn-glycero-3-phosphate + ADP + H(+) [RHEA:40407]
  1-eicosanoyl-2-(5Z,8Z,11Z,14Z)-eicosatetraenoyl-sn-glycerol + ATP = 1-eicosanoyl-2-(5Z,8Z,11Z,14Z)-eicosatetraenoyl-sn-glycero-3-phosphate + ADP + H(+) [RHEA:40331]
  1-hexadecanoyl-2-(5Z,8Z,11Z,14Z-eicosatetraenoyl)-sn-glycerol + ATP = 1-hexadecanoyl-2-(5Z,8Z,11Z,14Z-eicosatetraenoyl)-sn-glycero-3-phosphate + ADP + H(+) [RHEA:40335]
  1,2-di-(5Z,8Z,11Z,14Z)-eicosatetraenoyl-sn-glycerol + ATP = 1,2-di-(5Z,8Z,11Z,14Z)-eicosatetraenoyl-sn-glycero-3-phosphate + ADP + H(+) [RHEA:40351]
  1-(9Z-octadecenoyl)-2-hexadecanoyl-sn-glycerol + ATP = 1-(9Z)-octadecenoyl-2-hexadecanoyl-sn-glycero-3-phosphate + ADP + H(+) [RHEA:43420]
  1-octadecanoyl-2-(9Z-octadecenoyl)-sn-glycerol + ATP = 1-octadecanoyl-2-(9Z-octadecenoyl)-sn-glycero-3-phosphate + ADP + H(+) [RHEA:43424]
  1,2-ditetradecanoyl-sn-glycerol + ATP = 1,2-ditetradecanoyl-sn-glycero-3-phosphate + ADP + H(+) [RHEA:43444]
  1-octadecanoyl-2-(4Z,7Z,10Z,13Z,16Z,19Z-docosahexaenoyl)-sn-glycerol + ATP = 1-octadecanoyl-2-(4Z,7Z,10Z,13Z,16Z,19Z-docosahexaenoyl)-sn-glycero-3-phosphate + ADP + H(+) [RHEA:40359]
Member: diacylglycerol kinase (ATP) (EC 2.7.1.107); alkylglycerol kinase (EC 2.7.1.93). Genes: DGKZ (A0A673XB61)
  1,2-di-(9Z-octadecenoyl)-sn-glycerol + ATP = 1,2-di-(9Z-octadecenoyl)-sn-glycero-3-phosphate + ADP + H(+) [RHEA:40327]
  a 1,2-diacyl-sn-glycerol + ATP = a 1,2-diacyl-sn-glycero-3-phosphate + ADP + H(+) [RHEA:10272]
  1-octadecanoyl-2-(5Z,8Z,11Z,14Z-eicosatetraenoyl)-sn-glycerol + ATP = 1-octadecanoyl-2-(5Z,8Z,11Z,14Z-eicosatetraenoyl)-sn-glycero-3-phosphate + ADP + H(+) [RHEA:40323]
  1,2-didecanoyl-sn-glycerol + ATP = 1,2-didecanoyl-sn-glycero-3-phosphate + ADP + H(+) [RHEA:43428]
  1-O-alkyl-2-acyl-sn-glycerol + ATP = 1-O-alkyl-2-acyl-sn-glycero-3-phosphate + ADP + H(+) [RHEA:44072]
  a 1-O-alkyl-sn-glycerol + ATP = a 1-O-alkyl-sn-glycero-3-phosphate + ADP + H(+) [RHEA:16937]
  1-O-hexadecyl-sn-glycerol + ATP = 1-O-hexadecyl-sn-glycero-3-phosphate + ADP + H(+) [RHEA:41672]
  1-O-hexadecyl-2-acetyl-sn-glycerol + ATP = 1-O-hexadecyl-2-acetyl-sn-glycero-3-phosphate + ADP + H(+) [RHEA:41676]
  1-O-hexadecyl-2-(9Z-octadecenoyl)-sn-glycerol + ATP = 1-O-hexadecyl-2-(9Z-octadecenoyl)-sn-glycero-3-phosphate + ADP + H(+) [RHEA:40407]
  1-O-hexadecyl-2-(5Z,8Z,11Z,14Z-eicosatetraenoyl)-sn-glycerol + ATP = 1-O-hexadecyl-2-(5Z,8Z,11Z,14Z-eicosatetraenoyl)-sn-glycero-3-phosphate + ADP + H(+) [RHEA:40403]
  1-hexadecanoyl-2-(9Z-octadecenoyl)-sn-glycerol + ATP = 1-hexadecanoyl-2-(9Z-octadecenoyl)-sn-glycero-3-phosphate + ADP + H(+) [RHEA:43416]
  1-hexadecanoyl-2-(5Z,8Z,11Z,14Z-eicosatetraenoyl)-sn-glycerol + ATP = 1-hexadecanoyl-2-(5Z,8Z,11Z,14Z-eicosatetraenoyl)-sn-glycero-3-phosphate + ADP + H(+) [RHEA:40335]
  1,2-di-(5Z,8Z,11Z,14Z)-eicosatetraenoyl-sn-glycerol + ATP = 1,2-di-(5Z,8Z,11Z,14Z)-eicosatetraenoyl-sn-glycero-3-phosphate + ADP + H(+) [RHEA:40351]
  1-eicosanoyl-2-(5Z,8Z,11Z,14Z)-eicosatetraenoyl-sn-glycerol + ATP = 1-eicosanoyl-2-(5Z,8Z,11Z,14Z)-eicosatetraenoyl-sn-glycero-3-phosphate + ADP + H(+) [RHEA:40331]
  1-octadecanoyl-2-(4Z,7Z,10Z,13Z,16Z,19Z-docosahexaenoyl)-sn-glycerol + ATP = 1-octadecanoyl-2-(4Z,7Z,10Z,13Z,16Z,19Z-docosahexaenoyl)-sn-glycero-3-phosphate + ADP + H(+) [RHEA:40359]
  1-octadecanoyl-2-(9Z-octadecenoyl)-sn-glycerol + ATP = 1-octadecanoyl-2-(9Z-octadecenoyl)-sn-glycero-3-phosphate + ADP + H(+) [RHEA:43424]
  1-(9Z-octadecenoyl)-2-hexadecanoyl-sn-glycerol + ATP = 1-(9Z)-octadecenoyl-2-hexadecanoyl-sn-glycero-3-phosphate + ADP + H(+) [RHEA:43420]
  1,2-ditetradecanoyl-sn-glycerol + ATP = 1,2-ditetradecanoyl-sn-glycero-3-phosphate + ADP + H(+) [RHEA:43444]
Member: diacylglycerol kinase (ATP) (EC 2.7.1.107); alkylglycerol kinase (EC 2.7.1.93). Genes: DGKZ (A0A674BLX8)
  1,2-di-(9Z-octadecenoyl)-sn-glycerol + ATP = 1,2-di-(9Z-octadecenoyl)-sn-glycero-3-phosphate + ADP + H(+) [RHEA:40327]
  a 1,2-diacyl-sn-glycerol + ATP = a 1,2-diacyl-sn-glycero-3-phosphate + ADP + H(+) [RHEA:10272]
  1-octadecanoyl-2-(5Z,8Z,11Z,14Z-eicosatetraenoyl)-sn-glycerol + ATP = 1-octadecanoyl-2-(5Z,8Z,11Z,14Z-eicosatetraenoyl)-sn-glycero-3-phosphate + ADP + H(+) [RHEA:40323]
  1,2-didecanoyl-sn-glycerol + ATP = 1,2-didecanoyl-sn-glycero-3-phosphate + ADP + H(+) [RHEA:43428]
  1-O-alkyl-2-acyl-sn-glycerol + ATP = 1-O-alkyl-2-acyl-sn-glycero-3-phosphate + ADP + H(+) [RHEA:44072]
  a 1-O-alkyl-sn-glycerol + ATP = a 1-O-alkyl-sn-glycero-3-phosphate + ADP + H(+) [RHEA:16937]
  1-O-hexadecyl-2-acetyl-sn-glycerol + ATP = 1-O-hexadecyl-2-acetyl-sn-glycero-3-phosphate + ADP + H(+) [RHEA:41676]
  1-O-hexadecyl-sn-glycerol + ATP = 1-O-hexadecyl-sn-glycero-3-phosphate + ADP + H(+) [RHEA:41672]
  1-O-hexadecyl-2-(5Z,8Z,11Z,14Z-eicosatetraenoyl)-sn-glycerol + ATP = 1-O-hexadecyl-2-(5Z,8Z,11Z,14Z-eicosatetraenoyl)-sn-glycero-3-phosphate + ADP + H(+) [RHEA:40403]
  1-hexadecanoyl-2-(9Z-octadecenoyl)-sn-glycerol + ATP = 1-hexadecanoyl-2-(9Z-octadecenoyl)-sn-glycero-3-phosphate + ADP + H(+) [RHEA:43416]
  1-O-hexadecyl-2-(9Z-octadecenoyl)-sn-glycerol + ATP = 1-O-hexadecyl-2-(9Z-octadecenoyl)-sn-glycero-3-phosphate + ADP + H(+) [RHEA:40407]
  1,2-di-(5Z,8Z,11Z,14Z)-eicosatetraenoyl-sn-glycerol + ATP = 1,2-di-(5Z,8Z,11Z,14Z)-eicosatetraenoyl-sn-glycero-3-phosphate + ADP + H(+) [RHEA:40351]
  1-hexadecanoyl-2-(5Z,8Z,11Z,14Z-eicosatetraenoyl)-sn-glycerol + ATP = 1-hexadecanoyl-2-(5Z,8Z,11Z,14Z-eicosatetraenoyl)-sn-glycero-3-phosphate + ADP + H(+) [RHEA:40335]
  1-eicosanoyl-2-(5Z,8Z,11Z,14Z)-eicosatetraenoyl-sn-glycerol + ATP = 1-eicosanoyl-2-(5Z,8Z,11Z,14Z)-eicosatetraenoyl-sn-glycero-3-phosphate + ADP + H(+) [RHEA:40331]
  1-octadecanoyl-2-(9Z-octadecenoyl)-sn-glycerol + ATP = 1-octadecanoyl-2-(9Z-octadecenoyl)-sn-glycero-3-phosphate + ADP + H(+) [RHEA:43424]
  1,2-ditetradecanoyl-sn-glycerol + ATP = 1,2-ditetradecanoyl-sn-glycero-3-phosphate + ADP + H(+) [RHEA:43444]
  1-(9Z-octadecenoyl)-2-hexadecanoyl-sn-glycerol + ATP = 1-(9Z)-octadecenoyl-2-hexadecanoyl-sn-glycero-3-phosphate + ADP + H(+) [RHEA:43420]
  1-octadecanoyl-2-(4Z,7Z,10Z,13Z,16Z,19Z-docosahexaenoyl)-sn-glycerol + ATP = 1-octadecanoyl-2-(4Z,7Z,10Z,13Z,16Z,19Z-docosahexaenoyl)-sn-glycero-3-phosphate + ADP + H(+) [RHEA:40359]
Member: diacylglycerol kinase (ATP) (EC 2.7.1.107). Genes: DGKE (A0A674BK45)
  1,2-di-(9Z-octadecenoyl)-sn-glycerol + ATP = 1,2-di-(9Z-octadecenoyl)-sn-glycero-3-phosphate + ADP + H(+) [RHEA:40327]
  a 1,2-diacyl-sn-glycerol + ATP = a 1,2-diacyl-sn-glycero-3-phosphate + ADP + H(+) [RHEA:10272]
  1-octadecanoyl-2-(9Z,12Z)-octadecadienoyl-sn-glycerol + ATP = 1-octadecanoyl-2-(9Z,12Z-octadecadienoyl)-sn-glycero-3-phosphate + ADP + H(+) [RHEA:40339]
  1-eicosanoyl-2-(5Z,8Z,11Z,14Z)-eicosatetraenoyl-sn-glycerol + ATP = 1-eicosanoyl-2-(5Z,8Z,11Z,14Z)-eicosatetraenoyl-sn-glycero-3-phosphate + ADP + H(+) [RHEA:40331]
  1,2-di-(5Z,8Z,11Z,14Z)-eicosatetraenoyl-sn-glycerol + ATP = 1,2-di-(5Z,8Z,11Z,14Z)-eicosatetraenoyl-sn-glycero-3-phosphate + ADP + H(+) [RHEA:40351]
  1-hexadecanoyl-2-(5Z,8Z,11Z,14Z-eicosatetraenoyl)-sn-glycerol + ATP = 1-hexadecanoyl-2-(5Z,8Z,11Z,14Z-eicosatetraenoyl)-sn-glycero-3-phosphate + ADP + H(+) [RHEA:40335]
  1,2-di-(9Z,12Z-octadecadienoyl)-sn-glycerol + ATP = 1,2-di-(9Z,12Z-octadecadienoyl)-sn-glycero-3-phosphate + ADP + H(+) [RHEA:40355]
Member: diacylglycerol O-acyltransferase (EC 2.3.1.20); retinol O-fatty-acyltransferase (EC 2.3.1.76). Genes: DGAT1 (A0A674E0F8)
  13-cis-retinol + hexadecanoyl-CoA = 13-cis-retinyl hexadecanoate + CoA [RHEA:55296]
  hexadecan-1-ol + hexadecanoyl-CoA = hexadecyl hexadecanoate + CoA [RHEA:38167]
  2-(9Z-octadecenoyl)-glycerol + hexadecanoyl-CoA = 1-hexadecanoyl-2-(9Z-octadecenoyl)-sn-glycerol + CoA [RHEA:38071]
  an acyl-CoA + a 1,2-diacyl-sn-glycerol = a triacyl-sn-glycerol + CoA [RHEA:10868]
  2-(9Z-octadecenoyl)-glycerol + (9Z)-octadecenoyl-CoA = 1,2-di-(9Z-octadecenoyl)-sn-glycerol + CoA [RHEA:37911]
  1-(9Z-octadecenoyl)-glycerol + (9Z)-octadecenoyl-CoA = 1,2-di-(9Z-octadecenoyl)-glycerol + CoA [RHEA:37915]
  1,2-di-(9Z-octadecenoyl)-sn-glycerol + (9Z)-octadecenoyl-CoA = 1,2,3-tri-(9Z-octadecenoyl)-glycerol + CoA [RHEA:38219]
  all-trans-retinol + hexadecanoyl-CoA = all-trans-retinyl hexadecanoate + CoA [RHEA:38175]
  1-O-(9Z-octadecyl)-3-(9Z-octadecenoyl)-glycerol + (9Z)-octadecenoyl-CoA = 1-O-(9Z-octadecenyl)-2,3-di-(9Z-octadecenoyl)glycerol + CoA [RHEA:55344]
  1,2-di-(9Z-octadecenoyl)-glycerol + (9Z)-octadecenoate + H(+) = 1,2,3-tri-(9Z-octadecenoyl)-glycerol + H2O [RHEA:38379]
  all-trans-retinol + an acyl-CoA = an all-trans-retinyl ester + CoA [RHEA:11488]
  1-octadecanoyl-2-(5Z,8Z,11Z,14Z-eicosatetraenoyl)-sn-glycerol + (9Z)-octadecenoyl-CoA = 1-octadecanoyl-2-(5Z,8Z,11Z,14Z)-eicosatetraenoyl-3-(9Z)-octadecenoyl-sn-glycerol + CoA [RHEA:38307]
  hexadecane-1,2-diol + 2 hexadecanoyl-CoA = 1,2-O,O-dihexadecanoyl-1,2-hexadecanediol + 2 CoA [RHEA:38211]
  1,2-di-(9Z-octadecenoyl)-sn-glycerol + hexadecanoyl-CoA = 1,2-di-(9Z)-octadecenoyl-3-hexadecanoyl-sn-glycerol + CoA [RHEA:38163]
  1-O-(9Z-octadecenyl)-glycerol + (9Z)-octadecenoyl-CoA = 1-O-(9Z-octadecyl)-3-(9Z-octadecenoyl)-glycerol + CoA [RHEA:55340]
  1,3-di-(9Z-octadecenoyl)-glycerol + (9Z)-octadecenoyl-CoA = 1,2,3-tri-(9Z-octadecenoyl)-glycerol + CoA [RHEA:38435]
  hexadecane-1,2-diol + hexadecanoyl-CoA = 2-hydroxyhexadecyl hexadecanoate + CoA [RHEA:38171]
  2,3-di-(9Z)-octadecenoyl-sn-glycerol + (9Z)-octadecenoyl-CoA = 1,2,3-tri-(9Z-octadecenoyl)-glycerol + CoA [RHEA:38439]
Member: retinol O-fatty-acyltransferase (EC 2.3.1.76); diacylglycerol O-acyltransferase (EC 2.3.1.20). Genes: dgat1a (A0A674EJM4)
  1-O-(9Z-octadecyl)-3-(9Z-octadecenoyl)-glycerol + (9Z)-octadecenoyl-CoA = 1-O-(9Z-octadecenyl)-2,3-di-(9Z-octadecenoyl)glycerol + CoA [RHEA:55344]
  1,2-di-(9Z-octadecenoyl)-sn-glycerol + hexadecanoyl-CoA = 1,2-di-(9Z)-octadecenoyl-3-hexadecanoyl-sn-glycerol + CoA [RHEA:38163]
  2,3-di-(9Z)-octadecenoyl-sn-glycerol + (9Z)-octadecenoyl-CoA = 1,2,3-tri-(9Z-octadecenoyl)-glycerol + CoA [RHEA:38439]
  1,3-di-(9Z-octadecenoyl)-glycerol + (9Z)-octadecenoyl-CoA = 1,2,3-tri-(9Z-octadecenoyl)-glycerol + CoA [RHEA:38435]
  all-trans-retinol + an acyl-CoA = an all-trans-retinyl ester + CoA [RHEA:11488]
  1-octadecanoyl-2-(5Z,8Z,11Z,14Z-eicosatetraenoyl)-sn-glycerol + (9Z)-octadecenoyl-CoA = 1-octadecanoyl-2-(5Z,8Z,11Z,14Z)-eicosatetraenoyl-3-(9Z)-octadecenoyl-sn-glycerol + CoA [RHEA:38307]
  1,2-di-(9Z-octadecenoyl)-glycerol + (9Z)-octadecenoate + H(+) = 1,2,3-tri-(9Z-octadecenoyl)-glycerol + H2O [RHEA:38379]
  1-O-(9Z-octadecenyl)-glycerol + (9Z)-octadecenoyl-CoA = 1-O-(9Z-octadecyl)-3-(9Z-octadecenoyl)-glycerol + CoA [RHEA:55340]
  2-(9Z-octadecenoyl)-glycerol + (9Z)-octadecenoyl-CoA = 1,2-di-(9Z-octadecenoyl)-sn-glycerol + CoA [RHEA:37911]
  1-(9Z-octadecenoyl)-glycerol + (9Z)-octadecenoyl-CoA = 1,2-di-(9Z-octadecenoyl)-glycerol + CoA [RHEA:37915]
  hexadecan-1-ol + hexadecanoyl-CoA = hexadecyl hexadecanoate + CoA [RHEA:38167]
  hexadecane-1,2-diol + 2 hexadecanoyl-CoA = 1,2-O,O-dihexadecanoyl-1,2-hexadecanediol + 2 CoA [RHEA:38211]
  1,2-di-(9Z-octadecenoyl)-sn-glycerol + (9Z)-octadecenoyl-CoA = 1,2,3-tri-(9Z-octadecenoyl)-glycerol + CoA [RHEA:38219]
  2-(9Z-octadecenoyl)-glycerol + hexadecanoyl-CoA = 1-hexadecanoyl-2-(9Z-octadecenoyl)-sn-glycerol + CoA [RHEA:38071]
  13-cis-retinol + hexadecanoyl-CoA = 13-cis-retinyl hexadecanoate + CoA [RHEA:55296]
  all-trans-retinol + hexadecanoyl-CoA = all-trans-retinyl hexadecanoate + CoA [RHEA:38175]
  an acyl-CoA + a 1,2-diacyl-sn-glycerol = a triacyl-sn-glycerol + CoA [RHEA:10868]
  hexadecane-1,2-diol + hexadecanoyl-CoA = 2-hydroxyhexadecyl hexadecanoate + CoA [RHEA:38171]
